AMP biosynthesis via salvage pathway in Aspergillus vadensis CBS 113365

Class: Purine metabolism. Proteins placed by automatic annotation (unreviewed entries).

Sub-pathway: AMP from adenine
Step 1 of 1: adenine phosphoribosyltransferase (EC 2.4.2.7). Genes: BO88DRAFT_408718 (A0A319C5J2)
  AMP + diphosphate = 5-phospho-alpha-D-ribose 1-diphosphate + adenine [RHEA:16609]

Sub-pathway: AMP from adenosine
Step 1 of 1: adenosine kinase (EC 2.7.1.20). Genes: BO88DRAFT_399785 (A0A319C6P9)
  adenosine + ATP = AMP + ADP + H(+) [RHEA:20824]
